Selenocysteinyl-tRNA(Sec) biosynthesis in Telmatocola sphagniphila

Class: Aminoacyl-tRNA biosynthesis. Proteins placed by automatic annotation (unreviewed entries).

Sub-pathway: L-seryl-tRNA(Sec) from L-serine and tRNA(Sec)
Step 1 of 1: serine--tRNA ligase (EC 6.1.1.11). Genes: serS (KIH39_24770, A0A8E6B4H8)
  tRNA(Ser) + L-serine + ATP = L-seryl-tRNA(Ser) + AMP + diphosphate + H(+) [RHEA:12292]
  tRNA(Sec) + L-serine + ATP = L-seryl-tRNA(Sec) + AMP + diphosphate + H(+) [RHEA:42580]

Sub-pathway: selenocysteinyl-tRNA(Sec) from L-seryl-tRNA(Sec) (bacterial route)
Step 1 of 1: L-seryl-tRNA(Sec) selenium transferase (EC 2.9.1.1). Genes: selA (KIH39_03380, A0A8E6B7V8)
  L-seryl-tRNA(Sec) + selenophosphate + H(+) = L-selenocysteinyl-tRNA(Sec) + phosphate [RHEA:22728]
